A KEGG organism pathway
Organism: Sphingobium indicum UT26S (Prokaryotes > Bacteria > Alphaproteobacteria > Sphingobium)
Derived from the reference map by orthology, which does not show that the pathway is active here.

Reaction sequence 1
Step 1: 5-Phospho-alpha-D-ribose 1-diphosphate + L-Glutamine => 5-Phosphoribosylamine. 5-Phosphoribosylamine + Diphosphate + L-Glutamate <=> L-Glutamine + 5-Phospho-alpha-D-ribose 1-diphosphate + H2O (R01072, EC 2.4.2.14). Catalysed by amidophosphoribosyltransferase: purF (SJA_C1-17540).
Step 2: 5-Phosphoribosylamine => 5'-Phosphoribosylglycinamide. ATP + 5-Phosphoribosylamine + Glycine <=> ADP + Orthophosphate + 5'-Phosphoribosylglycinamide (R04144, EC 6.3.4.13). Catalysed by phosphoribosylamine---glycine ligase: purD (SJA_C1-34470).
Step 3: 5'-Phosphoribosylglycinamide => 5'-Phosphoribosyl-N-formylglycinamide. 10-Formyltetrahydrofolate + 5'-Phosphoribosylglycinamide <=> Tetrahydrofolate + 5'-Phosphoribosyl-N-formylglycinamide (R04325, EC 2.1.2.2). Catalysed by phosphoribosylglycinamide formyltransferase 1: purN (SJA_C1-29080).
Step 4: 5'-Phosphoribosyl-N-formylglycinamide => 2-(Formamido)-N1-(5'-phosphoribosyl)acetamidine. ATP + 5'-Phosphoribosyl-N-formylglycinamide + L-Glutamine + H2O <=> ADP + Orthophosphate + 2-(Formamido)-N1-(5'-phosphoribosyl)acetamidine + L-Glutamate (R04463, EC 6.3.5.3). Catalysed by phosphoribosylformylglycinamidine synthase subunit PurS: purS (SJA_C1-14680); phosphoribosylformylglycinamidine synthase subunit PurQ / glutaminase: purL (SJA_C1-14670); phosphoribosylformylglycinamidine synthase subunit PurL: purL (SJA_C1-33460).
Step 5: 2-(Formamido)-N1-(5'-phosphoribosyl)acetamidine => Aminoimidazole ribotide. ATP + 2-(Formamido)-N1-(5'-phosphoribosyl)acetamidine <=> ADP + Orthophosphate + Aminoimidazole ribotide (R04208, EC 6.3.3.1). Catalysed by phosphoribosylformylglycinamidine cyclo-ligase: purM (SJA_C1-29070).
Step 6: Aminoimidazole ribotide => 5-Carboxyamino-1-(5-phospho-D-ribosyl)imidazole. ATP + Aminoimidazole ribotide + HCO3- <=> ADP + Orthophosphate + 5-Carboxyamino-1-(5-phospho-D-ribosyl)imidazole (R07404, EC 6.3.4.18). Catalysed by 5-(carboxyamino)imidazole ribonucleotide synthase: purK (SJA_C1-22940).
Step 7: 5-Carboxyamino-1-(5-phospho-D-ribosyl)imidazole <=> 1-(5-Phospho-D-ribosyl)-5-amino-4-imidazolecarboxylate (R07405, EC 5.4.99.18). Catalysed by 5-(carboxyamino)imidazole ribonucleotide mutase: purE (SJA_C1-22950).
Step 8: 1-(5-Phospho-D-ribosyl)-5-amino-4-imidazolecarboxylate <=> 1-(5'-Phosphoribosyl)-5-amino-4-(N-succinocarboxamide)-imidazole. ATP + 1-(5-Phospho-D-ribosyl)-5-amino-4-imidazolecarboxylate + L-Aspartate <=> ADP + Orthophosphate + 1-(5'-Phosphoribosyl)-5-amino-4-(N-succinocarboxamide)-imidazole (R04591, EC 6.3.2.6). Catalysed by phosphoribosylaminoimidazole-succinocarboxamide synthase: purC (SJA_C1-14700).
Step 9: 1-(5'-Phosphoribosyl)-5-amino-4-(N-succinocarboxamide)-imidazole <=> 1-(5'-Phosphoribosyl)-5-amino-4-imidazolecarboxamide. 1-(5'-Phosphoribosyl)-5-amino-4-(N-succinocarboxamide)-imidazole <=> Fumarate + 1-(5'-Phosphoribosyl)-5-amino-4-imidazolecarboxamide (R04559, EC 4.3.2.2). Catalysed by adenylosuccinate lyase: purB (SJA_C1-12940).
Step 10: 1-(5'-Phosphoribosyl)-5-amino-4-imidazolecarboxamide => 1-(5'-Phosphoribosyl)-5-formamido-4-imidazolecarboxamide. 10-Formyltetrahydrofolate + 1-(5'-Phosphoribosyl)-5-amino-4-imidazolecarboxamide <=> Tetrahydrofolate + 1-(5'-Phosphoribosyl)-5-formamido-4-imidazolecarboxamide (R04560, EC 2.1.2.3). Catalysed by phosphoribosylaminoimidazolecarboxamide formyltransferase / IMP cyclohydrolase: purH (SJA_C1-03000).
Step 11: 1-(5'-Phosphoribosyl)-5-formamido-4-imidazolecarboxamide <=> IMP. IMP + H2O <=> 1-(5'-Phosphoribosyl)-5-formamido-4-imidazolecarboxamide (R01127, EC 3.5.4.10). Catalysed by phosphoribosylaminoimidazolecarboxamide formyltransferase / IMP cyclohydrolase: purH.

Reaction sequence 2 (genes listed for only part of it)
Step 1: AMP => IMP. Reaction R00181. No gene is listed for this step.
Step 2: IMP => Inosine. IMP + H2O <=> Inosine + Orthophosphate (R01126, EC 3.1.3.5). Catalysed by 5'/3'-nucleotidase: surE (SJA_C1-12690).
Step 3: From the substrate of step 1: AMP => Adenosine. AMP + H2O <=> Adenosine + Orthophosphate (R00183, EC 3.1.3.5). Catalysed by 5'/3'-nucleotidase: surE.
Step 4: Adenosine => Inosine. Adenosine + H2O <=> Inosine + Ammonia (R01560, EC 3.5.4.4). Catalysed by purine-nucleoside/S-methyl-5'-thioadenosine phosphorylase / adenosine deaminase: SJA_C1-00710.
Step 5: Inosine <=> Hypoxanthine. Inosine + Orthophosphate <=> Hypoxanthine + alpha-D-Ribose 1-phosphate (R01863, EC 2.4.2.1). Catalysed by purine-nucleoside/S-methyl-5'-thioadenosine phosphorylase / adenosine deaminase: SJA_C1-00710.
Step 6: Hypoxanthine => Xanthine. Hypoxanthine + NAD+ + H2O <=> Xanthine + NADH + H+ (R01768, EC 1.17.1.4). Catalysed by xanthine dehydrogenase YagR molybdenum-binding subunit: yagR (SJA_C1-33640); xanthine dehydrogenase YagS FAD-binding subunit: yagS (SJA_C1-33650); xanthine dehydrogenase YagT iron-sulfur-binding subunit: yagT (SJA_C1-33660).
Step 7: Xanthine => Urate. Xanthine + NAD+ + H2O <=> Urate + NADH + H+ (R02103, EC 1.17.1.4). Catalysed by xanthine dehydrogenase YagR molybdenum-binding subunit: yagR; xanthine dehydrogenase YagS FAD-binding subunit: yagS; xanthine dehydrogenase YagT iron-sulfur-binding subunit: yagT.

Reaction sequence 3
Step 1: IMP => Xanthosine 5'-phosphate. IMP + NAD+ + H2O <=> Xanthosine 5'-phosphate + NADH + H+ (R01130, EC 1.1.1.205). Catalysed by IMP dehydrogenase: guaB (SJA_C1-25600).
Step 2: Xanthosine 5'-phosphate => GMP. ATP + Xanthosine 5'-phosphate + Ammonia <=> AMP + Diphosphate + GMP (R01230, EC 6.3.5.2). Catalysed by GMP synthase (glutamine-hydrolysing): guaA (SJA_C1-05730), SJA_C1-23160. Alternatively: ATP + Xanthosine 5'-phosphate + L-Glutamine + H2O <=> AMP + Diphosphate + GMP + L-Glutamate (R01231, EC 6.3.5.2). Catalysed by GMP synthase (glutamine-hydrolysing): guaA, SJA_C1-23160.
Step 3: GMP <=> GDP. ATP + GMP <=> ADP + GDP (R00332, EC 2.7.4.8). Catalysed by guanylate kinase: gmk (SJA_C1-15600).
Step 4: GDP <=> GTP. ATP + GDP <=> ADP + GTP (R00330, EC 2.7.4.6). Catalysed by nucleoside-diphosphate kinase: ndk (SJA_C1-25500).

Reaction sequence 4
Step 1: IMP => N6-(1,2-Dicarboxyethyl)-AMP. GTP + IMP + L-Aspartate <=> GDP + Orthophosphate + N6-(1,2-Dicarboxyethyl)-AMP (R01135, EC 6.3.4.4). Catalysed by adenylosuccinate synthase: purA (SJA_C1-01810).
Step 2: N6-(1,2-Dicarboxyethyl)-AMP => AMP. N6-(1,2-Dicarboxyethyl)-AMP <=> Fumarate + AMP (R01083, EC 4.3.2.2). Catalysed by adenylosuccinate lyase: purB.
Step 3: AMP <=> ADP. ATP + AMP <=> 2 ADP (R00127, EC 2.7.4.3). Catalysed by adenylate kinase: adk (SJA_C1-06480).
Step 4: ADP <=> ATP. ATP + NDP <=> ADP + Nucleoside triphosphate (R00331, EC 2.7.4.6). Catalysed by nucleoside-diphosphate kinase: ndk.

Reaction sequence 5
Step 1: ADP => dADP. dADP + Thioredoxin disulfide + H2O <=> Thioredoxin + ADP (R02017, EC 1.17.4.1). Catalysed by ribonucleoside-diphosphate reductase alpha chain: nrdA (SJA_C1-32220); ribonucleoside-diphosphate reductase beta chain: nrdB (SJA_C1-32240).
Step 2: dADP <=> dATP. ATP + dADP <=> ADP + dATP (R01137, EC 2.7.4.6). Catalysed by nucleoside-diphosphate kinase: ndk.
Step 3: New starting compound: GDP => dGDP. dGDP + Thioredoxin disulfide + H2O <=> GDP + Thioredoxin (R02019, EC 1.17.4.1). Catalysed by ribonucleoside-diphosphate reductase alpha chain: nrdA; ribonucleoside-diphosphate reductase beta chain: nrdB.
Step 4: dGDP <=> dGTP. ATP + dGDP <=> ADP + dGTP (R01857, EC 2.7.4.6). Catalysed by nucleoside-diphosphate kinase: ndk.
Step 5: New starting compound: CDP => dCDP. dCDP + Thioredoxin disulfide + H2O <=> Thioredoxin + CDP (R02024, EC 1.17.4.1). Catalysed by ribonucleoside-diphosphate reductase alpha chain: nrdA; ribonucleoside-diphosphate reductase beta chain: nrdB.
Step 6: dCDP => dCTP. ATP + dCDP <=> ADP + dCTP (R02326, EC 2.7.4.6). Catalysed by nucleoside-diphosphate kinase: ndk.
Step 7: New starting compound: UDP => dUDP. dUDP + Thioredoxin disulfide + H2O <=> Thioredoxin + UDP (R02018, EC 1.17.4.1). Catalysed by ribonucleoside-diphosphate reductase alpha chain: nrdA; ribonucleoside-diphosphate reductase beta chain: nrdB.
Step 8: dUDP => dUTP. ATP + dUDP <=> ADP + dUTP (R02331, EC 2.7.4.6). Catalysed by nucleoside-diphosphate kinase: ndk.

Reaction sequence 6 (genes listed for only part of it)
Step 1: GMP => Guanosine. GMP + H2O <=> Guanosine + Orthophosphate (R01227, EC 3.1.3.5). Catalysed by 5'/3'-nucleotidase: surE.
Step 2: Guanosine <=> Guanine. Guanosine + Orthophosphate <=> Guanine + alpha-D-Ribose 1-phosphate (R02147, EC 2.4.2.1). Catalysed by purine-nucleoside/S-methyl-5'-thioadenosine phosphorylase / adenosine deaminase: SJA_C1-00710.
Step 3: Guanine => Xanthine. Reaction R01676. No gene is listed for this step.
Step 4: Xanthine => Urate. Reaction R02103 (yagR, yagS, yagT), as in step 7 of reaction sequence 2.

Further reactions
- (S)-Allantoin <=> Allantoate. (S)-Allantoin + H2O <=> Allantoate (R02425, EC 3.5.2.5). Catalysed by allantoinase: SJA_C1-32640.
- D-Ribose 5-phosphate => 5-Phospho-alpha-D-ribose 1-diphosphate. ATP + D-Ribose 5-phosphate <=> AMP + 5-Phospho-alpha-D-ribose 1-diphosphate (R01049, EC 2.7.6.1). Catalysed by ribose-phosphate pyrophosphokinase: prsA (SJA_C1-03220), prsA (SJA_C1-04790), SJA_C1-25930.
- 1-(5'-Phosphoribosyl)-5-amino-4-imidazolecarboxamide <=> 5-Amino-4-imidazolecarboxyamide. 1-(5'-Phosphoribosyl)-5-amino-4-imidazolecarboxamide + Diphosphate <=> 5-Amino-4-imidazolecarboxyamide + 5-Phospho-alpha-D-ribose 1-diphosphate (R04378, EC 2.4.2.7). Catalysed by adenine phosphoribosyltransferase: apt (SJA_C1-30500).
- AMP => Adenine. AMP + H2O <=> Adenine + D-Ribose 5-phosphate (R00182, EC 3.2.2.4). Catalysed by AMP nucleosidase: amn (SJA_C1-16870).
- dAMP <=> dADP. ATP + dAMP <=> ADP + dADP (R01547, EC 2.7.4.3). Catalysed by adenylate kinase: adk.
- dAMP <=> Deoxyadenosine. dAMP + H2O <=> Deoxyadenosine + Orthophosphate (R02088, EC 3.1.3.5). Catalysed by 5'/3'-nucleotidase: surE.
- AMP <=> Adenine. AMP + Diphosphate <=> Adenine + 5-Phospho-alpha-D-ribose 1-diphosphate (R00190, EC 2.4.2.7). Catalysed by adenine phosphoribosyltransferase: apt.
- Adenosine <=> Adenine. Adenosine + Orthophosphate <=> Adenine + alpha-D-Ribose 1-phosphate (R01561, EC 2.4.2.1). Catalysed by purine-nucleoside/S-methyl-5'-thioadenosine phosphorylase / adenosine deaminase: SJA_C1-00710.
- Xanthosine 5'-phosphate => Xanthosine. Xanthosine 5'-phosphate + H2O <=> Xanthosine + Orthophosphate (R02719, EC 3.1.3.5). Catalysed by 5'/3'-nucleotidase: surE.
- Urea => HCO3- + Ammonia. Urea + 2 H2O <=> HCO3- + 2 Ammonia (R13420, EC 3.5.1.5). Catalysed by urease subunit alpha: ureC (SJA_C1-09390); urease subunit beta: ureB (SJA_C1-09400); urease subunit gamma: ureA (SJA_C1-09410).
- ATP => AMP. ATP + H2O <=> AMP + Diphosphate (R00087, EC 3.6.1.9). Catalysed by nucleoside triphosphate diphosphatase: mazG (SJA_C1-16680).
- ATP => 3',5'-Cyclic AMP. ATP <=> 3',5'-Cyclic AMP + Diphosphate (R00089, EC 4.6.1.1). Catalysed by adenylate cyclase: SJA_C2-03020.
- 3',5'-Cyclic AMP => AMP. 3',5'-Cyclic AMP + H2O <=> AMP (R00191, EC 3.1.4.53). Catalysed by 3',5'-cyclic-AMP phosphodiesterase: SJA_C2-02900.
- dGTP => dGMP. dGTP + H2O <=> dGMP + Diphosphate (R01855, EC 3.6.1.-). Catalysed by XTP/dITP diphosphohydrolase: ham1 (SJA_C1-10650).
- dGMP <=> Deoxyguanosine. dGMP + H2O <=> Deoxyguanosine + Orthophosphate (R01968, EC 3.1.3.5). Catalysed by 5'/3'-nucleotidase: surE.
- dGMP <=> dGDP. ATP + dGMP <=> ADP + dGDP (R02090, EC 2.7.4.8). Catalysed by guanylate kinase: gmk.
- N6-Succino-2-amino-2'-deoxyadenylate => dZMP. N6-Succino-2-amino-2'-deoxyadenylate <=> dZMP + Fumarate (R12851, EC 4.3.2.2). Catalysed by adenylosuccinate lyase: purB.
- dZMP => dZDP. dZMP + ATP <=> dZDP + ADP (R12852, EC 2.7.4.8). Catalysed by guanylate kinase: gmk.
- dZDP => dZTP. dZDP + ATP <=> dZTP + ADP (R12853, EC 2.7.4.6). Catalysed by nucleoside-diphosphate kinase: ndk.
- dGTP => Deoxyguanosine. dGTP + H2O <=> Deoxyguanosine + Triphosphate (R01856, EC 3.1.5.1). Catalysed by dGTPase: dgt (SJA_C1-27830).
- GTP => GMP. GTP + H2O <=> GMP + Diphosphate (R00426, EC 3.6.1.9). Catalysed by nucleoside triphosphate diphosphatase: mazG.
- GTP => Guanosine 3'-diphosphate 5'-triphosphate. ATP + GTP <=> AMP + Guanosine 3'-diphosphate 5'-triphosphate (R00429, EC 2.7.6.5). Catalysed by GTP diphosphokinase / guanosine-3',5'-bis(diphosphate) 3'-diphosphatase: spoT (SJA_C1-29300).
- Guanosine 3'-diphosphate 5'-triphosphate <=> Guanosine 3',5'-bis(diphosphate). Guanosine 3'-diphosphate 5'-triphosphate + H2O <=> Guanosine 3',5'-bis(diphosphate) + Orthophosphate (R03409, EC 3.6.1.11, 3.6.1.40). Catalysed by exopolyphosphatase / guanosine-5'-triphosphate,3'-diphosphate pyrophosphatase: ppx (SJA_C1-05910), ppx (SJA_C1-29020).
- Guanosine 3',5'-bis(diphosphate) <=> GDP. Guanosine 3',5'-bis(diphosphate) + H2O <=> GDP + Diphosphate (R00336, EC 3.1.7.2). Catalysed by GTP diphosphokinase / guanosine-3',5'-bis(diphosphate) 3'-diphosphatase: spoT.
- GTP => 3',5'-Cyclic GMP. GTP <=> 3',5'-Cyclic GMP + Diphosphate (R00434, EC 4.6.1.1). Catalysed by adenylate cyclase: SJA_C2-03020.
- IDP <=> ITP. ATP + IDP <=> ADP + ITP (R00722, EC 2.7.4.6). Catalysed by nucleoside-diphosphate kinase: ndk.
- ITP => IMP. ITP + H2O <=> IMP + Diphosphate (R00720, EC 3.6.1.66). Catalysed by XTP/dITP diphosphohydrolase: ham1; nucleoside triphosphate diphosphatase: mazG.
- ADP-ribose => D-Ribose 5-phosphate. ADP-ribose + H2O <=> AMP + D-Ribose 5-phosphate (R01054, EC 3.6.1.13, 3.6.1.-). Catalysed by ADP-ribose diphosphatase: SJA_C1-10360.
- alpha-D-Ribose 1-phosphate <=> D-Ribose 5-phosphate (R01057, EC 5.4.2.2). Catalysed by phosphoglucomutase: pgm (SJA_C1-17850).
- XTP => Xanthosine 5'-phosphate. XTP + H2O <=> Xanthosine 5'-phosphate + Diphosphate (R02720, EC 3.6.1.66). Catalysed by XTP/dITP diphosphohydrolase: ham1.
- dIDP <=> dITP. ATP + dIDP <=> ADP + dITP (R03530, EC 2.7.4.6). Catalysed by nucleoside-diphosphate kinase: ndk.
- dITP => 2'-Deoxyinosine 5'-phosphate. dITP + H2O <=> 2'-Deoxyinosine 5'-phosphate + Diphosphate (R03531, EC 3.6.1.66). Catalysed by XTP/dITP diphosphohydrolase: ham1.
- 3'-AMP => Adenosine. 3'-AMP + H2O <=> Adenosine + Orthophosphate (R01562, EC 3.1.3.6). Catalysed by 5'/3'-nucleotidase: surE.
- Guanosine 3'-phosphate => Guanosine. Guanosine 3'-phosphate + H2O <=> Guanosine + Orthophosphate (R02148, EC 3.1.3.6). Catalysed by 5'/3'-nucleotidase: surE.
- Sulfate => Adenylyl sulfate. ATP + Sulfate <=> Diphosphate + Adenylyl sulfate (R00529, EC 2.7.7.4). Catalysed by bifunctional enzyme CysN/CysC: cysC (SJA_C2-00580); sulfate adenylyltransferase subunit 2: cysD (SJA_C2-00590).
- Adenylyl sulfate => 3'-Phosphoadenylyl sulfate. ATP + Adenylyl sulfate <=> ADP + 3'-Phosphoadenylyl sulfate (R00509, EC 2.7.1.25). Catalysed by bifunctional enzyme CysN/CysC: cysC.

This pathway is Purine metabolism - Sphingobium indicum UT26S.
KEGG pathway sjp00230
Class: Metabolism > Nucleotide metabolism

Modules complete in this genome
- De novo purine biosynthesis, PRPP + glutamine => IMP (M00048)
- Adenine ribonucleotide biosynthesis, IMP => ADP,ATP (M00049)
- Guanine ribonucleotide biosynthesis, IMP => GDP,GTP (M00050)
- Deoxyribonucleotide biosynthesis, ADP/GDP/CDP/UDP => dATP/dGTP/dCTP/dUTP (M00053)
- PRPP biosynthesis, ribose-5P => PRPP (M00005)
- Adenine ribonucleotide degradation, AMP => Urate (M00958)
